Aromatic Compounds Degradation, B Ketoadipate pathway in Streptomyces virginiae NRRL ISP 5094
Subsystem of EMBL GEMs Streptomyces virginiae NRRL ISP 5094, a genome-scale metabolic model of Streptomyces virginiae NRRL ISP 5094. It holds 6 reactions and 3 genes.
The model file names no subsystems; reactions are grouped by the subsystem or pathway that their identifiers have in BiGG, VMH, KEGG or MetaCyc, so a group may be only a fragment of its pathway.

reaction | equation | compartment | EC | gene rule | PMID
4HBHYOX: 4 hydroxybenzoate NADPHoxygen oxidoreductase  3 hydroxylating | 4-Hydroxybenzoate + H+ + NADPH + O2 => H2O + NADP+ + 3,4-Dihydroxybenzoate | cytosol | 1.14.13.33 | WP_030831477.1 | -
PCADYOX: Protocatechuate 3 4 dioxygenase | O2 + 3,4-Dihydroxybenzoate => 2 H+ + Cis,cis-Butadiene-1,2,4-tricarboxylate | cytosol | 1.13.11.3 | - | -
MUCCY_kt: MUCCY kt | H+ + Cis,cis-Butadiene-1,2,4-tricarboxylate => 4-Carboxymuconolactone | cytosol | 5.5.1.2 | - | -
4CMLCL_kt: 4CMLCL kt | H+ + 4-Carboxymuconolactone => CO2 + 5-Oxo-4,5-dihydrofuran-2-acetate | cytosol | 4.1.1.44 | - | -
OXOAEL: 3-oxoadipate enol-lactone hydrolase | H2O + 5-Oxo-4,5-dihydrofuran-2-acetate => H+ + 3-Oxoadipate | cytosol | 3.1.1.24 | WP_030820222.1 or WP_030898307.1 | -
3OADPCOAT: 3-oxoadipate CoA-transferase | Succinyl-CoA + 3-Oxoadipate => 3-Oxoadipyl-CoA + Succinate | cytosol | 2.8.3.6 | - | -

Genes: WP_030831477.1, WP_030820222.1, WP_030898307.1